A KEGG organism pathway
Organism: Metamycoplasma salivarium (Prokaryotes > Bacteria > Mycoplasmatota > Metamycoplasma)
The steps and any description are KEGG's general ones. This genome's genes are matched to them by orthology.

[Genes]
mnmA_2 (NCTC10113_01567): tRNA-uridine 2-sulfurtransferase [K00566; EC 2.8.1.13]
thiI_2 (NCTC10113_01471): tRNA uracil 4-sulfurtransferase [K03151; EC 2.8.1.4]

This pathway is Sulfur relay system - Metamycoplasma salivarium.
KEGG pathway msai04122
Class: Genetic Information Processing > Folding, sorting and degradation
